Organism: Medicago truncatula
Source: MapMan bin assignment (PLAZA 5.0)

Genes assigned to this bin (1):
- Medtr7g112060

MapMan bin: RNA processing > pre-mRNA splicing > U2-type-intron-specific major spliceosome > U4/U6 U5 small nuclear ribonucleoprotein particle (snRNP) > protein factor (SNU23)
Identifier: 16.2.1.5.2
Parent bin: RNA processing > pre-mRNA splicing > U2-type-intron-specific major spliceosome > U4/U6 U5 small nuclear ribonucleoprotein particle (snRNP)
